Biotin biosynthesis in Thermocoleostomius sinensis A174

Genome GCF_026802175.1 (Cyanobacteriota); 6 of 8 orthologous groups present.

- UbiE, Ubiquinone/menaquinone biosynthesis C-methylase UbiE/MenG (COG2226): OXH18_RS00670 (WP_268610467.1, 356 aa), OXH18_RS00775 (WP_268610492.1, 359 aa), OXH18_RS01900 (WP_268610733.1, 273 aa), OXH18_RS03165 (WP_268610970.1, 358 aa), OXH18_RS04740 (WP_268611263.1, 315 aa), OXH18_RS13415 (WP_268607589.1, 261 aa), OXH18_RS16050 (WP_268608109.1, 495 aa), OXH18_RS17190 (WP_268608343.1, 266 aa), OXH18_RS19345 (WP_315874607.1, 287 aa), OXH18_RS19465 (WP_268609127.1, 234 aa), OXH18_RS19485 (WP_315874764.1, 205 aa), OXH18_RS21370 (WP_268609490.1, 225 aa), OXH18_RS21430 (WP_315874775.1, 233 aa), OXH18_RS22015 (WP_268613234.1, 215 aa), OXH18_RS23955 (WP_268610040.1, 311 aa)
- CypX, Cytochrome P450 (COG2124; EC 1.14.14.46): OXH18_RS09155 (WP_268612251.1, 432 aa), OXH18_RS15920 (WP_268608087.1, 459 aa), OXH18_RS24675 (WP_268610200.1, 493 aa)
  a C2-C8-saturated long-chain fatty acyl-[ACP] + 2 reduced [flavodoxin] + 3 O2 = 6-carboxyhexanoyl-[ACP] + a fatty aldehyde + 2 oxidized [flavodoxin] + 3 H2O + 3 H(+)
- BioF, 7-keto-8-aminopelargonate synthetase (COG0156; EC 2.3.1.47): OXH18_RS05185 (WP_268611342.1, 2670 aa), OXH18_RS10230 (WP_268612638.1, 428 aa), OXH18_RS23390 (WP_268609921.1, 524 aa)
  6-carboxyhexanoyl-[ACP] + L-alanine + H(+) = (8S)-8-amino-7-oxononanoate + holo-[ACP] + CO2
- BioA, Adenosylmethionine-8-amino-7-oxononanoate aminotransferase (COG0161; EC 2.6.1.62): OXH18_RS20230 (WP_268609272.1, 445 aa)
  (8S)-8-amino-7-oxononanoate + S-adenosyl-L-methionine = S-adenosyl-4-methylsulfanyl-2-oxobutanoate + (7R,8S)-7,8-diammoniononanoate
- BioD, Dethiobiotin synthetase (COG0132; EC 6.3.3.3): OXH18_RS11735 (WP_268612966.1, 233 aa)
  (7R,8S)-7,8-diammoniononanoate + CO2 + ATP = (4R,5S)-dethiobiotin + ADP + phosphate + 3 H(+)
- BirA2, Biotin-protein ligase (COG0340; EC 6.3.4.15): OXH18_RS08195 (WP_268612025.1, 291 aa)
  biotin + L-lysyl-[protein] + ATP = N(6)-biotinyl-L-lysyl-[protein] + AMP + diphosphate + H(+)
Not found in this genome: BioW (COG1424), BioB (COG0502)
